A KEGG organism pathway
Organism: Talpa occidentalis (Iberian mole) (Eukaryotes > Animals > Mammals > Eulipotyphla)
Derived from the reference map by orthology, which does not show that the pathway is active here.

[Interactions and regulation (reference wiring, genes placed by orthology)]
BTRC group (BTRC, FBXW11, SKP1, CUL1, RBX1) inhibits CD4 by ubiquitination.
CXCR4 activates GNAI3 group (GNAI3, GNAI1, GNAI2, GNAO1), GNA11/119232758 [GNAQ] and GNB1 group (GNB1, GNB2, GNB3, GNB4, GNB5, GNG2, GNG3, GNG4, GNG5, GNG7, GNG8, GNG10, GNG11, GNG12, GNG14, GNGT1, GNGT2, 119238256 [GNG10]).
CXCR4 indirectly activates TNF.
GNAI3 group activates PIK3CD group (PIK3CD, PIK3CA, PIK3CB, PIK3R3, PIK3R2, PIK3R1).
PIK3CD group activates PTK2 and HRAS/KRAS/NRAS.
PIK3CD group activates Phosphatidylinositol-3,4,5-trisphosphate.
Phosphatidylinositol-3,4,5-trisphosphate activates AKT1/AKT3/AKT2.
AKT1/AKT3/AKT2 inhibits BAD by phosphorylation.
AKT1/AKT3/AKT2 indirectly activates MTOR and NFKB1/RELA.
MTOR activates RPS6KB1/RPS6KB2 by phosphorylation.
NFKB1/RELA indirectly activates FOS/JUN.
PTK2 activates PTK2B.
PTK2B binds PXN and CRK/CRKL.
HRAS/KRAS/NRAS activates RAF1.
RAF1 activates MAP2K1/MAP2K2 by phosphorylation.
MAP2K1/MAP2K2 activates MAPK1/MAPK3 by phosphorylation.
GNA11/119232758 [GNAQ] activates PLCG1/PLCG2.
PLCG1/PLCG2 activates D-myo-Inositol 1,4,5-trisphosphate and Diacylglycerol.
Diacylglycerol indirectly activates PRKCA/PRKCB/PRKCG.
D-myo-Inositol 1,4,5-trisphosphate activates ITPR1/ITPR2/ITPR3.
TNF activates TNFRSF1B.
TNFRSF1B indirectly inhibits BCL2L1.
GNB1 group activates RAC1/RAC2/RAC3.
RAC1/RAC2/RAC3 activates PAK1 group (PAK1, PAK2, PAK3, PAK4, PAK5, PAK6).
PAK1 group activates LIMK1/LIMK2.
LIMK1/LIMK2 activates CFL2/CFL1.
119259173 [CCR5] activates GNAI3 group, GNA11/119232758 [GNAQ] and GNB1 group.
119259173 [CCR5] indirectly activates TNF.
Calcium cation activates CALML4 group (CALML4, CALM1, CALML5, CALM3, CALM2, 119244652 [CALM], 119256891 [CALM]) and PRKCA/PRKCB/PRKCG.
CALML4 group binds PPP3CC group (PPP3CC, PPP3CB, PPP3CA, PPP3R2, PPP3R1).
PPP3CC group activates NFATC1 group (NFATC1, NFATC2, NFATC3, NFATC4) by dephosphorylation.
TLR2 activates MYD88.
MYD88 activates the complex of IRAK1 + IRAK4.
The complex of IRAK1 + IRAK4 activates TRAF6.
TRAF6 activates the complex of MAP3K7 + 119247246 [MAP3K7IP1] + TAB2.
The complex of MAP3K7 + 119247246 [MAP3K7IP1] + TAB2 activates CHUK/IKBKB/IKBKG.
The complex of MAP3K7 + 119247246 [MAP3K7IP1] + TAB2 indirectly activates MAPK1/MAPK3, MAPK12 group (MAPK12, MAPK11, MAPK14, MAPK13) and MAPK8 group (MAPK8, MAPK9, MAPK10, 119256545 [JNK]).
MAPK12 group activates FOS/JUN.
FOS/JUN induces expression of TNF.
TLR4 activates MYD88.
NFKB1/RELA induces expression of 119232539 [IFNA], IFNB1 and TNF.
CGAS activates Cyclic GMP-AMP.
Cyclic GMP-AMP activates STING1.
STING1 activates TBK1.
TBK1 activates IRF3 by phosphorylation.
IRF3 induces expression of 119232539 [IFNA], IFNB1, SAMHD1, 119254978 [TRIM5] group (119254978 [TRIM5], 119254980 [TRIM5], 119255565 [TRIM5], 119255566 [TRIM5], 119255567 [TRIM5], 119255570 [TRIM5], 119255571 [TRIM5]) and 119240039 [BST2].
TNF activates TNFRSF1A.
TNFRSF1A activates the complex of RIPK1 + TRADD + TRAF5 and the complex of FADD + TRADD.
The complex of FADD + TRADD activates CASP8.
CASP8 activates CASP3 and BID.
BID activates 119248671 [BAX] group (119248671 [BAX], 119248674 [BAX], 119249544 [BAX], 119249545 [BAX], 119249546 [BAX], 119249548 [BAX], 119249549 [BAX], 119249551 [BAX], 119249552 [BAX], 119249553 [BAX], 119249555 [BAX], 119249569 [BAX]) and BAK1.
BAK1 activates 119235620 [CYC]/119243508 [CYC]/119255974 [CYC].
119235620 [CYC]/119243508 [CYC]/119255974 [CYC] activates CASP9.
CASP9 activates CASP3.
119248671 [BAX] group activates 119235620 [CYC]/119243508 [CYC]/119255974 [CYC].
The complex of RIPK1 + TRADD + TRAF5 + TRAF2 activates CHUK/IKBKB/IKBKG, MAP2K3/MAP2K6 and MAP2K7.
MAP2K7 activates MAPK8 group by phosphorylation.
MAPK8 group activates FOS/JUN.
MAP2K3/MAP2K6 activates MAPK12 group by phosphorylation.
FASLG activates FAS.
FAS activates the complex of FADD + TRADD.
BAD inhibits BCL2.
BCL2 inhibits 119248671 [BAX] group and BAK1.
The complex of CUL4B/CUL4A/119250814 [CUL4] + DDB1 + DCAF1 indirectly activates ATM/ATR.
ATM/ATR activates CHEK1 by phosphorylation.
CHEK1 activates WEE2/WEE1 by phosphorylation.
CHEK1 inhibits CDC25C by phosphorylation.
CDC25C activates CDK1/119250987 [CDK1] by dephosphorylation.
WEE2/WEE1 inhibits CDK1/119250987 [CDK1] by phosphorylation.
CD247 group (CD247, 119238019 [TRAV], 119239887 [CD3E], 119242080 [CD3G], 119239888 [CD3D]) indirectly inhibits FASLG.
The complex of TAP1 group (TAP1, TAP2, 119251981 [ABCB3], 119252147 [ABCB3]) + TAPBP binds the complex of PDIA3 + CALR.
The complex of PDIA3 + CALR binds 119233314 [MHC1] group (119233314 [MHC1], 119236634 [MHC1], 119242843 [MHC1], 119242845 [MHC1], 119243231 [MHC1], 119243833 [MHC1], 119248584 [MHC1], 119251067 [MHC1], 119251071 [MHC1], 119251072 [MHC1], 119251075 [MHC1], 119251077 [MHC1], 119251117 [MHC1], 119251138 [MHC1], 119251165 [MHC1], 119251167 [MHC1], 119251183 [MHC1], 119251189 [MHC1], 119251196 [MHC1], 119251199 [MHC1], 119251208 [MHC1], 119251212 [MHC1], 119251215 [MHC1], 119251229 [MHC1], 119251240 [MHC1], 119251268 [MHC1], 119251270 [MHC1], 119251277 [MHC1], 119251278 [MHC1], 119251289 [MHC1], 119251297 [MHC1], 119251301 [MHC1], 119251308 [MHC1], 119251309 [MHC1], 119251319 [MHC1], 119251322 [MHC1], 119251332 [MHC1], 119251343 [MHC1], 119251946 [MHC1], 119251966 [MHC1], 119251970 [MHC1], 119251974 [MHC1], 119251982 [MHC1], 119251983 [MHC1], 119251986 [MHC1], 119251987 [MHC1], 119251994 [MHC1], 119251995 [MHC1], 119251996 [MHC1], 119251998 [MHC1], 119252000 [MHC1], 119252001 [MHC1], 119252003 [MHC1], 119252004 [MHC1], 119252005 [MHC1], 119252018 [MHC1], 119252020 [MHC1], 119252022 [MHC1], 119252031 [MHC1], 119252033 [MHC1], 119252034 [MHC1], 119252037 [MHC1], 119252039 [MHC1], 119252040 [MHC1], 119252045 [MHC1], 119252048 [MHC1], 119252056 [MHC1], 119252057 [MHC1], 119252059 [MHC1], 119252060 [MHC1], 119252067 [MHC1], 119252069 [MHC1], 119252072 [MHC1], 119252075 [MHC1], 119252076 [MHC1], 119252098 [MHC1], 119252138 [MHC1], 119252140 [MHC1], 119252145 [MHC1], 119252149 [MHC1], 119252151 [MHC1], 119252154 [MHC1], 119252156 [MHC1], 119252157 [MHC1], 119252159 [MHC1], 119252162 [MHC1], 119252164 [MHC1], 119252165 [MHC1], 119252167 [MHC1], 119252170 [MHC1], 119252172 [MHC1], 119252178 [MHC1], 119252180 [MHC1], 119252182 [MHC1], 119252186 [MHC1], 119252187 [MHC1], 119252189 [MHC1], 119252191 [MHC1], 119252311 [MHC1], 119253123 [MHC1], 119253126 [MHC1], 119253172 [MHC1], 119253179 [MHC1], 119253184 [MHC1], 119253185 [MHC1], 119253190 [MHC1], 119253192 [MHC1], 119253199 [MHC1], 119253215 [MHC1], 119253216 [MHC1], 119253231 [MHC1], 119253263 [MHC1], 119253903 [MHC1], 119253926 [MHC1], 119258418 [MHC1], 119258434 [MHC1], 119258435 [MHC1]).
119233314 [MHC1] group binds B2M.
119233314 [MHC1] group changes state to 119233314 [MHC1] group.
119233314 [MHC1] group binds AP1B1 group (AP1B1, AP1G2, AP1G1, AP1M2, AP1M1, AP1S1, AP1S2, AP1S3, 119244450 [AP1S1_2]).

[Genes]
PIK3CD (119236721): phosphatidylinositol 4,5-bisphosphate 3-kinase catalytic subunit delta isoform [K00922; EC 2.7.1.153]
PIK3CA (119257304): phosphatidylinositol 4,5-bisphosphate 3-kinase catalytic subunit alpha isoform [K00922; EC 2.7.1.153]
PIK3CB (119257726): phosphatidylinositol 4,5-bisphosphate 3-kinase catalytic subunit beta isoform isoform X1 [K00922; EC 2.7.1.153]
PLCG1 (119235450): 1-phosphatidylinositol 4,5-bisphosphate phosphodiesterase gamma-1 isoform X1 [K01116; EC 3.1.4.11]
CDK1 (119233838): cyclin-dependent kinase 1 [K02087; EC 2.7.11.22, 2.7.11.23]
119250987: LOW QUALITY PROTEIN: cyclin-dependent kinase 1-like [K02087; EC 2.7.11.22, 2.7.11.23]
BAD (119250022): bcl2-associated agonist of cell death isoform X1 [K02158]
119248671: apoptosis regulator BAX-like [K02159]
119248674: apoptosis regulator BAX-like [K02159]
119249544: apoptosis regulator BAX-like isoform X1 [K02159]
119249545: apoptosis regulator BAX-like [K02159]
119249546: apoptosis regulator BAX-like [K02159]
119249548: apoptosis regulator BAX-like [K02159]
119249549: apoptosis regulator BAX-like [K02159]
119249551: apoptosis regulator BAX-like isoform X1 [K02159]
119249552: apoptosis regulator BAX-like [K02159]
119249553: apoptosis regulator BAX-like isoform X1 [K02159]
119249555: apoptosis regulator BAX isoform X1 [K02159]
119249569: apoptosis regulator BAX-like [K02159]
BCL2 (119243742): apoptosis regulator Bcl-2 [K02161]
CALML4 (119238785): calmodulin-like protein 4 [K02183]
CALM1 (119239286): calmodulin-1 [K02183]
119244652: calmodulin [K02183]
CALML5 (119245264): calmodulin-like protein 5 [K02183]
CALM3 (119249470): calmodulin-3 isoform X1 [K02183]
119256891: calmodulin [K02183]
CALM2 (119259328): calmodulin-2 [K02183]
CASP3 (119257947): caspase-3 [K02187; EC 3.4.22.56]
CHEK1 (119240818): serine/threonine-protein kinase Chk1 [K02216; EC 2.7.11.1]
FADD (119250504): FAS-associated death domain protein [K02373]
NFKB1 (119243680): nuclear factor NF-kappa-B p105 subunit isoform X1 [K02580]
PIK3R3 (119237093): phosphatidylinositol 3-kinase regulatory subunit gamma isoform X1 [K02649]
PIK3R2 (119241117): phosphatidylinositol 3-kinase regulatory subunit beta [K02649]
PIK3R1 (119260810): phosphatidylinositol 3-kinase regulatory subunit alpha isoform X1 [K02649]
PRKCA (119231758): protein kinase C alpha type [K02677; EC 2.7.11.13]
HRAS (119249824): GTPase HRas isoform X1 [K02833]
RIPK1 (119251060): receptor-interacting serine/threonine-protein kinase 1 [K02861; EC 2.7.11.1]
SKP1 (119243470): S-phase kinase-associated protein 1 [K03094]
TNF (119253235): tumor necrosis factor isoform X1 [K03156]
TNFRSF1A (119247799): tumor necrosis factor receptor superfamily member 1A [K03158]
TRADD (119248933): tumor necrosis factor receptor type 1-associated DEATH domain protein isoform X1 [K03171]
TRAF2 (119230651): TNF receptor-associated factor 2 [K03173; EC 2.3.2.27]
TRAF6 (119255354): TNF receptor-associated factor 6 [K03175; EC 2.3.2.27]
CUL1 (119248858): cullin-1 [K03347]
BTRC (119234284): F-box/WD repeat-containing protein 1A isoform X1 [K03362]
FBXW11 (119236342): F-box/WD repeat-containing protein 11 isoform X1 [K03362]
RBX1 (119247226): E3 ubiquitin-protein ligase RBX1 [K03868; EC 2.3.2.32]
ELOC (119240666): elongin-C [K03872]
119248271: elongin-C-like [K03872]
ELOB (119242010): elongin-B [K03873]
119259173: C-C chemokine receptor type 5 [K04180]
CXCR4 (119255793): C-X-C chemokine receptor type 4 [K04189]
GNG12 (119236596): guanine nucleotide-binding protein G(I)/G(S)/G(O) subunit gamma-12 [K04347]
GNG14 (119240995): putative guanine nucleotide-binding protein G(I)/G(S)/G(O) subunit gamma-14 [K04347]
PPP3CC (119234581): serine/threonine-protein phosphatase 2B catalytic subunit gamma isoform isoform X1 [K04348; EC 3.1.3.16]
PPP3CB (119234881): serine/threonine-protein phosphatase 2B catalytic subunit beta isoform isoform X1 [K04348; EC 3.1.3.16]
PPP3CA (119243687): protein phosphatase 3 catalytic subunit alpha [K04348; EC 3.1.3.16]
RAF1 (119255730): RAF proto-oncogene serine/threonine-protein kinase isoform X1 [K04366; EC 2.7.11.1]
MAP2K1 (119238768): dual specificity mitogen-activated protein kinase kinase 1 isoform X1 [K04368; EC 2.7.12.2]
MAP2K2 (119240577): dual specificity mitogen-activated protein kinase kinase 2 [K04369; EC 2.7.12.2]
MAPK1 (119234388): mitogen-activated protein kinase 1 [K04371; EC 2.7.11.24]
MAPK3 (119241775): LOW QUALITY PROTEIN: mitogen-activated protein kinase 3 [K04371; EC 2.7.11.24]
FOS (119238328): protein c-Fos [K04379]
FASLG (119240071): tumor necrosis factor ligand superfamily member 6 [K04389]
FAS (119233895): tumor necrosis factor receptor superfamily member 6 isoform X1 [K04390]
RAC1 (119241672): ras-related C3 botulinum toxin substrate 1 [K04392]
CASP8 (119256101): caspase-8 isoform X1 [K04398; EC 3.4.22.61]
CASP9 (119235667): caspase-9 isoform X1 [K04399; EC 3.4.22.62]
119247246: TGF-beta-activated kinase 1 and MAP3K7-binding protein 1 isoform X2 [K04403]
TAB2 (119252963): TGF-beta-activated kinase 1 and MAP3K7-binding protein 2 [K04404]
PAK1 (119255656): serine/threonine-protein kinase PAK 1 [K04409; EC 2.7.11.1]
PAK2 (119257420): serine/threonine-protein kinase PAK 2 [K04410; EC 2.7.11.1]
MAP3K7 (119252700): mitogen-activated protein kinase kinase kinase 7 isoform X1 [K04427; EC 2.7.11.25]
MAP2K7 (119240438): dual specificity mitogen-activated protein kinase kinase 7 isoform X1 [K04431; EC 2.7.12.2]
MAP2K3 (119230399): dual specificity mitogen-activated protein kinase kinase 3 [K04432; EC 2.7.12.2]
MAP2K6 (119231622): dual specificity mitogen-activated protein kinase kinase 6 [K04433; EC 2.7.12.2]
CRK (119230819): C-crk adapter molecule crk [K04438]
CRKL (119234869): C-crk adapter molecule crk [K04438]
MAPK8 (119234816): mitogen-activated protein kinase 8 isoform X1 [K04440; EC 2.7.11.24]
MAPK9 (119236621): mitogen-activated protein kinase 9 isoform X1 [K04440; EC 2.7.11.24]
119256545: mitogen-activated protein kinase 8 isoform X1 [K04440; EC 2.7.11.24]
MAPK10 (119261431): mitogen-activated protein kinase 10 isoform X2 [K04440; EC 2.7.11.24]
MAPK12 (119247132): mitogen-activated protein kinase 12 [K04441; EC 2.7.11.24]
MAPK11 (119247133): mitogen-activated protein kinase 11 isoform X2 [K04441; EC 2.7.11.24]
MAPK14 (119252387): mitogen-activated protein kinase 14 isoform X1 [K04441; EC 2.7.11.24]
MAPK13 (119252388): mitogen-activated protein kinase 13 [K04441; EC 2.7.11.24]
NFATC1 (119242960): nuclear factor of activated T-cells, cytoplasmic 1 isoform X1 [K04446]
JUN (119235421): transcription factor Jun [K04448]
AKT1 (119239481): RAC-alpha serine/threonine-protein kinase [K04456; EC 2.7.11.1]
AKT3 (119244519): RAC-gamma serine/threonine-protein kinase isoform X3 [K04456; EC 2.7.11.1]
AKT2 (119249321): RAC-beta serine/threonine-protein kinase [K04456; EC 2.7.11.1]
CHUK (119233588): inhibitor of nuclear factor kappa-B kinase subunit alpha isoform X2 [K04467; EC 2.7.11.10]
GNAO1 (119249230): guanine nucleotide-binding protein G(o) subunit alpha isoform X1 [K04534]
GNB1 (119235240): guanine nucleotide-binding protein G(I)/G(S)/G(T) subunit beta-1 [K04536]
GNB2 (119241578): guanine nucleotide-binding protein G(I)/G(S)/G(T) subunit beta-2 [K04537]
GNB4 (119257308): guanine nucleotide-binding protein subunit beta-4 [K04538]
GNB5 (119238634): guanine nucleotide-binding protein subunit beta-5 isoform X1 [K04539]
GNG3 (119250114): guanine nucleotide-binding protein G(I)/G(S)/G(O) subunit gamma-3 [K04540]
GNG4 (119245241): guanine nucleotide-binding protein G(I)/G(S)/G(O) subunit gamma-4 [K04541]
GNG5 (119236993): guanine nucleotide-binding protein G(I)/G(S)/G(O) subunit gamma-5 [K04542]
GNG7 (119240544): guanine nucleotide-binding protein G(I)/G(S)/G(O) subunit gamma-7 [K04543]
GNG8 (119250456): guanine nucleotide-binding protein G(I)/G(S)/G(O) subunit gamma-8 isoform X1 [K04544]
GNG10 (119230380): guanine nucleotide-binding protein G(I)/G(S)/G(O) subunit gamma-10 [K04545]
119238256: guanine nucleotide-binding protein G(I)/G(S)/G(O) subunit gamma-10-like [K04545]
GNG11 (119242272): guanine nucleotide-binding protein G(I)/G(S)/G(O) subunit gamma-11 [K04546]
GNGT1 (119242246): guanine nucleotide-binding protein G(T) subunit gamma-T1 isoform X2 [K04548]
GNGT2 (119231337): guanine nucleotide-binding protein G(I)/G(S)/G(O) subunit gamma-T2 [K04549]
BCL2L1 (119234413): bcl-2-like protein 1 [K04570]
GNAI3 (119235137): guanine nucleotide-binding protein G(i) subunit alpha-3 [K04630]
GNAI1 (119244853): guanine nucleotide-binding protein G(i) subunit alpha-1 isoform X1 [K04630]
GNAI2 (119260497): guanine nucleotide-binding protein G(i) subunit alpha-2 [K04630]
119232758: guanine nucleotide-binding protein G(q) subunit alpha [K04634]
GNA11 (119240551): guanine nucleotide-binding protein subunit alpha-11 [K04635]
RPS6KB1 (119232527): ribosomal protein S6 kinase beta-1 isoform X1 [K04688; EC 2.7.11.1]
RPS6KB2 (119249909): ribosomal protein S6 kinase beta-2 isoform X1 [K04688; EC 2.7.11.1]
BID (119247866): BH3-interacting domain death agonist [K04726]
ATM (119240886): serine-protein kinase ATM [K04728; EC 2.7.11.1]
MYD88 (119258024): myeloid differentiation primary response protein MyD88 isoform X1 [K04729]
IRAK1 (119245797): LOW QUALITY PROTEIN: interleukin-1 receptor-associated kinase 1 [K04730; EC 2.7.11.1]
IRAK4 (119247577): interleukin-1 receptor-associated kinase 4 [K04733; EC 2.7.11.1]
NFKBIA (119239019): NF-kappa-B inhibitor alpha [K04734]
RELA (119248814): transcription factor p65 isoform X1 [K04735]
ITPR1 (119255045): inositol 1,4,5-trisphosphate receptor type 1 [K04958]
ITPR2 (119247621): inositol 1,4,5-trisphosphate receptor type 2 isoform X1 [K04959]
ITPR3 (119252349): inositol 1,4,5-trisphosphate receptor type 3 isoform X1 [K04960]
TNFRSF1B (119235263): tumor necrosis factor receptor superfamily member 1B [K05141]
TBK1 (119248120): serine/threonine-protein kinase TBK1 isoform X1 [K05410; EC 2.7.11.10]
IRF3 (119249593): interferon regulatory factor 3 [K05411]
119232539: interferon alpha-6-like [K05414]
IFNB1 (119231101): interferon beta [K05415]
TAP1 (119252321): antigen peptide transporter 1 isoform X2 [K05653; EC 7.4.2.14]
TAP2 (119251393): antigen peptide transporter 2 [K05654; EC 7.4.2.14]
119251981: antigen peptide transporter 2-like [K05654; EC 7.4.2.14]
119252147: antigen peptide transporter 2-like [K05654; EC 7.4.2.14]
PTK2 (119235583): focal adhesion kinase 1 isoform X1 [K05725; EC 2.7.10.2]
PAK3 (119245962): serine/threonine-protein kinase PAK 3 [K05733; EC 2.7.11.1]
PAK4 (119249295): serine/threonine-protein kinase PAK 4 [K05734; EC 2.7.11.1]
PAK6 (119237906): serine/threonine-protein kinase PAK 6 [K05735; EC 2.7.11.1]
PAK5 (119232641): serine/threonine-protein kinase PAK 5 [K05736; EC 2.7.11.1]
LIMK1 (119241510): LIM domain kinase 1 [K05743; EC 2.7.11.1]
LIMK2 (119244857): LIM domain kinase 2 isoform X2 [K05744; EC 2.7.11.1]
PXN (119244917): paxillin [K05760]
CFL2 (119239007): cofilin-2 isoform X1 [K05765]
CFL1 (119249966): cofilin-1 isoform X1 [K05765]
PLCG2 (119249121): 1-phosphatidylinositol 4,5-bisphosphate phosphodiesterase gamma-2 [K05859; EC 3.1.4.11]
CDC25C (119243428): M-phase inducer phosphatase 3 isoform X3 [K05867; EC 3.1.3.48]
CCNB1 (119260871): G2/mitotic-specific cyclin-B1 [K05868]
119260933: G2/mitotic-specific cyclin-B1 [K05868]
PTK2B (119258011): protein-tyrosine kinase 2-beta isoform X1 [K05871; EC 2.7.10.2]
PPP3R2 (119231203): calcineurin subunit B type 2 [K06268]
PPP3R1 (119259019): calcineurin subunit B type 1 isoform X1 [K06268]
119239888: T-cell surface glycoprotein CD3 delta chain [K06450]
119239887: T-cell surface glycoprotein CD3 epsilon chain [K06451]
119242080: T-cell surface glycoprotein CD3 gamma chain [K06452]
CD247 (119242275): T-cell surface glycoprotein CD3 zeta chain [K06453]
CD4 (119247775): T-cell surface glycoprotein CD4 isoform X3 [K06454]
WEE2 (119247861): wee1-like protein kinase 2 [K06632; EC 2.7.11.1]
WEE1 (119255461): LOW QUALITY PROTEIN: wee1-like protein kinase [K06632; EC 2.7.11.1]
ATR (119257701): serine/threonine-protein kinase ATR isoform X1 [K06640; EC 2.7.11.1]
119240039: bone marrow stromal cell antigen 2 [K06731]
119233314: class I histocompatibility antigen, Gogo-OKO alpha chain-like [K06751]
119236634: H-2 class I histocompatibility antigen, Q10 alpha chain-like [K06751]
119242843: class I histocompatibility antigen, Gogo-OKO alpha chain-like isoform X2 [K06751]
119242845: patr class I histocompatibility antigen, A-108 alpha chain-like [K06751]
119243231: patr class I histocompatibility antigen, A-126 alpha chain-like [K06751]
119243833: class I histocompatibility antigen, Gogo-OKO alpha chain-like [K06751]
119248584: patr class I histocompatibility antigen, A-2 alpha chain-like [K06751]
119251067: HLA class I histocompatibility antigen, alpha chain G-like [K06751]
119251071: popy Class I histocompatibility antigen, A-1 alpha chain-like [K06751]
119251072: class I histocompatibility antigen, Gogo-C*0203 alpha chain-like [K06751]
119251075: class I histocompatibility antigen, Gogo-OKO alpha chain-like [K06751]
119251077: popy Class I histocompatibility antigen, A-1 alpha chain-like [K06751]
119251117: patr class I histocompatibility antigen, B-2 alpha chain-like isoform X2 [K06751]
119251138: class I histocompatibility antigen, Gogo-OKO alpha chain-like [K06751]
119251165: patr class I histocompatibility antigen, A-126 alpha chain-like [K06751]
119251167: patr class I histocompatibility antigen, A-126 alpha chain-like [K06751]
119251183: patr class I histocompatibility antigen, A-126 alpha chain-like [K06751]
119251189: HLA class I histocompatibility antigen, A alpha chain-like [K06751]
119251196: class I histocompatibility antigen, Gogo-OKO alpha chain-like [K06751]
119251199: patr class I histocompatibility antigen, A-108 alpha chain-like isoform X1 [K06751]
119251208: popy Class I histocompatibility antigen, A-1 alpha chain-like [K06751]
119251212: patr class I histocompatibility antigen, B-1 alpha chain-like [K06751]
119251215: patr class I histocompatibility antigen, B-1 alpha chain-like isoform X1 [K06751]
119251229: patr class I histocompatibility antigen, A-2 alpha chain-like [K06751]
119251240: patr class I histocompatibility antigen, A-126 alpha chain-like [K06751]
119251268: patr class I histocompatibility antigen, A-2 alpha chain-like [K06751]
119251270: patr class I histocompatibility antigen, A-2 alpha chain-like [K06751]
119251277: patr class I histocompatibility antigen, A-108 alpha chain-like [K06751]
119251278: patr class I histocompatibility antigen, A-108 alpha chain-like [K06751]
119251289: popy Class I histocompatibility antigen, A-1 alpha chain-like [K06751]
119251297: HLA class I histocompatibility antigen, alpha chain G-like [K06751]
119251301: patr class I histocompatibility antigen, A-108 alpha chain-like [K06751]
119251308: class I histocompatibility antigen, Gogo-C*0203 alpha chain-like [K06751]
119251309: patr class I histocompatibility antigen, A-126 alpha chain-like [K06751]
119251319: class I histocompatibility antigen, Gogo-OKO alpha chain-like [K06751]
119251322: patr class I histocompatibility antigen, A-126 alpha chain-like [K06751]
119251332: patr class I histocompatibility antigen, A-2 alpha chain-like [K06751]
119251343: patr class I histocompatibility antigen, A-126 alpha chain-like isoform X1 [K06751]
119251946: class I histocompatibility antigen, Gogo-OKO alpha chain-like [K06751]
119251966: popy Class I histocompatibility antigen, A-1 alpha chain-like [K06751]
119251970: patr class I histocompatibility antigen, A-2 alpha chain-like [K06751]
119251974: class I histocompatibility antigen, Gogo-B*0101 alpha chain-like isoform X1 [K06751]
119251982: patr class I histocompatibility antigen, B-1 alpha chain-like [K06751]
119251983: patr class I histocompatibility antigen, A-2 alpha chain-like isoform X1 [K06751]
119251986: class I histocompatibility antigen, Gogo-C*0202 alpha chain-like isoform X1 [K06751]
119251987: popy Class I histocompatibility antigen, A-1 alpha chain-like [K06751]
119251994: patr class I histocompatibility antigen, A-126 alpha chain-like isoform X1 [K06751]
119251995: patr class I histocompatibility antigen, A-126 alpha chain-like isoform X1 [K06751]
119251996: popy Class I histocompatibility antigen, A-1 alpha chain-like [K06751]
119251998: HLA class I histocompatibility antigen, A alpha chain-like isoform X1 [K06751]
119252000: patr class I histocompatibility antigen, A-108 alpha chain-like isoform X4 [K06751]
119252001: popy Class I histocompatibility antigen, A-1 alpha chain-like [K06751]
119252003: class I histocompatibility antigen, Gogo-OKO alpha chain-like isoform X2 [K06751]
119252004: saoe class I histocompatibility antigen, A alpha chain-like [K06751]
119252005: patr class I histocompatibility antigen, A-108 alpha chain-like [K06751]
119252018: patr class I histocompatibility antigen, A-126 alpha chain-like [K06751]
119252020: HLA class I histocompatibility antigen, A alpha chain-like isoform X1 [K06751]
119252022: class I histocompatibility antigen, Gogo-OKO alpha chain-like isoform X2 [K06751]
119252031: patr class I histocompatibility antigen, A-126 alpha chain-like [K06751]
119252033: class I histocompatibility antigen, Gogo-B*0201 alpha chain-like [K06751]
119252034: class I histocompatibility antigen, Gogo-OKO alpha chain-like isoform X3 [K06751]
119252037: class I histocompatibility antigen, Gogo-B*0201 alpha chain-like [K06751]
119252039: patr class I histocompatibility antigen, A-126 alpha chain-like isoform X1 [K06751]
119252040: patr class I histocompatibility antigen, A-126 alpha chain-like isoform X1 [K06751]
119252045: HLA class I histocompatibility antigen, alpha chain G-like [K06751]
119252048: patr class I histocompatibility antigen, A-108 alpha chain-like isoform X3 [K06751]
119252056: saoe class I histocompatibility antigen, A alpha chain-like [K06751]
119252057: class I histocompatibility antigen, Gogo-B*0201 alpha chain-like isoform X2 [K06751]
119252059: patr class I histocompatibility antigen, A-2 alpha chain-like isoform X2 [K06751]
119252060: patr class I histocompatibility antigen, A-2 alpha chain-like [K06751]
119252067: patr class I histocompatibility antigen, A-2 alpha chain-like isoform X2 [K06751]
119252069: patr class I histocompatibility antigen, A-126 alpha chain-like isoform X2 [K06751]
119252072: patr class I histocompatibility antigen, A-126 alpha chain-like [K06751]
119252075: class I histocompatibility antigen, Gogo-B*0101 alpha chain-like isoform X1 [K06751]
119252076: patr class I histocompatibility antigen, A-2 alpha chain-like [K06751]
119252098: patr class I histocompatibility antigen, A-2 alpha chain-like [K06751]
119252138: HLA class I histocompatibility antigen, B alpha chain-like [K06751]
119252140: HLA class I histocompatibility antigen, alpha chain G-like isoform X1 [K06751]
119252145: HLA class I histocompatibility antigen, B alpha chain-like isoform X2 [K06751]
119252149: patr class I histocompatibility antigen, A-126 alpha chain-like [K06751]
119252151: patr class I histocompatibility antigen, A-126 alpha chain-like [K06751]
119252154: class I histocompatibility antigen, Gogo-C*0202 alpha chain-like [K06751]
119252156: patr class I histocompatibility antigen, A-126 alpha chain-like isoform X1 [K06751]
119252157: popy Class I histocompatibility antigen, A-1 alpha chain-like [K06751]
119252159: class I histocompatibility antigen, Gogo-B*0103 alpha chain-like isoform X1 [K06751]
119252162: patr class I histocompatibility antigen, B-2 alpha chain-like [K06751]
119252164: saoe class I histocompatibility antigen, A alpha chain-like isoform X1 [K06751]
119252165: HLA class I histocompatibility antigen, alpha chain G-like isoform X2 [K06751]
119252167: HLA class I histocompatibility antigen, alpha chain G-like isoform X1 [K06751]
119252170: patr class I histocompatibility antigen, A-126 alpha chain-like isoform X1 [K06751]
119252172: class I histocompatibility antigen, Gogo-B*0201 alpha chain-like isoform X5 [K06751]
119252178: patr class I histocompatibility antigen, A-126 alpha chain-like [K06751]
119252180: patr class I histocompatibility antigen, A-108 alpha chain-like [K06751]
119252182: patr class I histocompatibility antigen, A-126 alpha chain-like [K06751]
119252186: class I histocompatibility antigen, Gogo-OKO alpha chain-like [K06751]
119252187: patr class I histocompatibility antigen, A-126 alpha chain-like [K06751]
119252189: uncharacterized protein LOC119252189 isoform X3 [K06751]
119252191: patr class I histocompatibility antigen, A-126 alpha chain-like isoform X1 [K06751]
119252311: popy Class I histocompatibility antigen, A-1 alpha chain-like [K06751]
119253123: patr class I histocompatibility antigen, A-2 alpha chain-like [K06751]
119253126: patr class I histocompatibility antigen, A-108 alpha chain-like isoform X1 [K06751]
119253172: patr class I histocompatibility antigen, A-108 alpha chain-like [K06751]
119253179: class I histocompatibility antigen, Gogo-OKO alpha chain-like [K06751]
119253184: class I histocompatibility antigen, Gogo-OKO alpha chain-like [K06751]
119253185: patr class I histocompatibility antigen, A-2 alpha chain-like [K06751]
119253190: patr class I histocompatibility antigen, A-108 alpha chain-like [K06751]
119253192: patr class I histocompatibility antigen, A-126 alpha chain-like [K06751]
119253199: class I histocompatibility antigen, Gogo-B*0103 alpha chain-like [K06751]
119253215: patr class I histocompatibility antigen, A-108 alpha chain-like [K06751]
119253216: patr class I histocompatibility antigen, A-108 alpha chain-like [K06751]
119253231: patr class I histocompatibility antigen, A-126 alpha chain-like [K06751]
119253263: class I histocompatibility antigen, Gogo-B*0103 alpha chain-like [K06751]
119253903: class I histocompatibility antigen, Gogo-OKO alpha chain-like isoform X1 [K06751]
119253926: HLA class I histocompatibility antigen, alpha chain G-like [K06751]
119258418: patr class I histocompatibility antigen, A-2 alpha chain-like isoform X2 [K06751]
119258434: class I histocompatibility antigen, Gogo-OKO alpha chain-like isoform X2 [K06751]
119258435: class I histocompatibility antigen, Gogo-OKO alpha chain-like [K06751]
MTOR (119235686): serine/threonine-protein kinase mTOR [K07203; EC 2.7.11.1]
IKBKB (119257853): inhibitor of nuclear factor kappa-B kinase subunit beta isoform X2 [K07209; EC 2.7.11.10]
IKBKG (119245781): NF-kappa-B essential modulator isoform X1 [K07210]
GNB3 (119247771): guanine nucleotide-binding protein G(I)/G(S)/G(T) subunit beta-3 [K07825]
GNG2 (119239088): guanine nucleotide-binding protein G(I)/G(S)/G(O) subunit gamma-2 [K07826]
KRAS (119247626): GTPase KRas isoform X1 [K07827]
NRAS (119236713): GTPase NRas [K07828]
RAC2 (119248240): ras-related C3 botulinum toxin substrate 2 [K07860]
RAC3 (119230847): ras-related C3 botulinum toxin substrate 3 [K07861]
B2M (119238571): beta-2-microglobulin [K08055]
PDIA3 (119238557): protein disulfide-isomerase A3 [K08056; EC 5.3.4.1]
CALR (119241009): calreticulin [K08057]
TAPBP (119252341): tapasin isoform X1 [K08058]
119235620: cytochrome c [K08738]
119243508: cytochrome c [K08738]
119255974: cytochrome c [K08738]
TRAF5 (119234414): TNF receptor-associated factor 5 [K09849]
TLR2 (119233466): toll-like receptor 2 [K10159]
TLR4 (119232116): toll-like receptor 4 isoform X1 [K10160]
CUL4B (119245926): cullin-4B isoform X1 [K10609]
119250814: cullin-4B-like [K10609]
CUL4A (119259709): cullin-4A [K10609]
DDB1 (119250038): DNA damage-binding protein 1 [K10610]
RNF7 (119257712): RING-box protein 2 isoform X1 [K10611]
CUL5 (119240889): cullin-5 [K10612]
119254978: tripartite motif-containing protein 5-like [K10648; EC 2.3.2.27]
119254980: tripartite motif-containing protein 5-like [K10648; EC 2.3.2.27]
119255565: E3 ubiquitin-protein ligase TRIM34-like isoform X1 [K10648; EC 2.3.2.27]
119255566: E3 ubiquitin-protein ligase TRIM34-like isoform X1 [K10648; EC 2.3.2.27]
119255567: tripartite motif-containing protein 5-like [K10648; EC 2.3.2.27]
119255570: tripartite motif-containing protein 5-like isoform X1 [K10648; EC 2.3.2.27]
119255571: E3 ubiquitin-protein ligase TRIM34-like [K10648; EC 2.3.2.27]
119238019: uncharacterized protein LOC119238019 [K10784]
DCAF1 (119260784): DDB1- and CUL4-associated factor 1 isoform X1 [K11789; EC 2.7.11.1]
AP1G2 (119238935): AP-1 complex subunit gamma-1 [K12391]
AP1G1 (119249034): AP-1 complex subunit gamma-1 [K12391]
AP1B1 (119244821): AP-1 complex subunit beta-1 [K12392]
AP1M2 (119239993): AP-1 complex subunit mu [K12393]
AP1M1 (119241069): AP-1 complex subunit mu [K12393]
AP1S1 (119241564): AP-1 complex subunit sigma 1/2 [K12394]
119244450: AP-1 complex subunit sigma 1/2 [K12394]
AP1S2 (119246311): AP-1 complex subunit sigma 1/2 [K12394]
AP1S3 (119256256): AP-1 complex subunit sigma-3 [K12395]
STING1 (119242720): stimulator of interferon genes protein [K12654]
BAK1 (119252348): bcl-2 homologous antagonist/killer [K14021]
NFATC2 (119236570): nuclear factor of activated T-cells, cytoplasmic 2 isoform X1 [K17332]
NFATC3 (119248976): nuclear factor of activated T-cells, cytoplasmic 3 isoform X3 [K17333]
NFATC4 (119238961): nuclear factor of activated T-cells, cytoplasmic 4 [K17334]
CGAS (119251468): cyclic GMP-AMP synthase [K17834; EC 2.7.7.86]
PRKCB (119241818): protein kinase C beta type isoform X2 [K19662; EC 2.7.11.13]
PRKCG (119249714): protein kinase C gamma type [K19663; EC 2.7.11.13]
CCNB2 (119238676): G2/mitotic-specific cyclin-B2 [K21770]
119253287: G2/mitotic-specific cyclin-B2 [K21770]
CCNB3 (119246152): G2/mitotic-specific cyclin-B3 isoform X1 [K21771]
SAMHD1 (119233079): deoxynucleoside triphosphate triphosphohydrolase SAMHD1 [K22544; EC 3.1.5.-]
TAPBPL (119247794): tapasin-related protein [K28445]

The pathway described above: Human immunodeficiency virus 1 infection - Talpa occidentalis (Iberian mole)
KEGG pathway tod05170
Class: Human Diseases > Infectious disease: viral

Human immunodeficiency virus type 1 (HIV-1) , the causative agent of AIDS (acquired immunodeficiency syndrome), is a lentivirus belonging to the Retroviridae family. The primary cell surface receptor for HIV-1, the CD4 protein, and the co-receptor for HIV-1, either CCR5 or CXCR4, are found on macrophages and T lymphocytes. At the earliest step, sequential binding of virus envelope (Env) glycoprotein gp120 to CD4 and the co-receptor CCR5 or CXCR4 facilitates HIV-1 entry and has the potential to trigger critical signaling that may favor viral replication. At advanced stages of the disease, HIV-1 infection results in dramatic induction of T-cell (CD4+ T and CD8+ T cell) apoptosis both in infected and uninfected bystander T cells, a hallmark of HIV-1 pathogenesis. On the contrary, macrophages are resistant to the cytopathic effect of HIV-1 and produce virus for longer periods of time.
